Propanoate degradation in Mycobacterium helveticum

Class: Organic acid metabolism. Proteins placed by automatic annotation (unreviewed entries).

Member: aconitate hydratase (EC 4.2.1.3); 2-methylisocitrate dehydratase (EC 4.2.1.99). Genes: acnA (FPZ47_21545, A0A557XFZ7), FPZ47_07510 (A0A557XXK6)
  citrate = D-threo-isocitrate [RHEA:10336]
  (2S,3R)-3-hydroxybutane-1,2,3-tricarboxylate = 2-methyl-cis-aconitate + H2O [RHEA:17941]
Member: 2-methylisocitrate dehydratase (EC 4.2.1.99). Genes: leuC (FPZ47_11365, A0A557XUQ1)
  (2S,3R)-3-hydroxybutane-1,2,3-tricarboxylate = 2-methyl-cis-aconitate + H2O [RHEA:17941]
